L-kynurenine degradation in Corallococcus llansteffanensis

Class: Amino-acid degradation. Proteins placed by automatic annotation (unreviewed entries).

Sub-pathway: L-alanine and anthranilate from L-kynurenine
Step 1 of 1: kynureninase (EC 3.7.1.3). Genes: kynU (D7V93_24720, A0A3A8PQM8)
  3-hydroxy-L-kynurenine + H2O = 3-hydroxyanthranilate + L-alanine + H(+) [RHEA:25143]
  L-kynurenine + H2O = anthranilate + L-alanine + H(+) [RHEA:16813]
